Pathway: Porphyrin metabolism - Runella rosea
KEGG pathway run00860
Organism: Runella rosea (Prokaryotes > Bacteria > Bacteroidota > Runella)
The steps and any description are KEGG's general ones. This genome's genes are matched to them by orthology.
Class: Metabolism > Metabolism of cofactors and vitamins

Heme biosynthesis, plants and bacteria, glutamate => heme (module M00121, complete in this genome)
1. L-Glutamate => L-Glutamyl-tRNA(Glu). tRNA(Glu) + L-Glutamate + ATP <=> L-Glutamyl-tRNA(Glu) + Diphosphate + AMP (R05578, EC 6.1.1.17). Catalysed by glutamyl-tRNA synthetase: DR864_20270.
2. L-Glutamyl-tRNA(Glu) => (S)-4-Amino-5-oxopentanoate. L-Glutamyl-tRNA(Glu) + NADPH + H+ <=> (S)-4-Amino-5-oxopentanoate + tRNA(Glu) + NADP+ (R04109, EC 1.2.1.70). Catalysed by glutamyl-tRNA reductase: DR864_16945.
3. (S)-4-Amino-5-oxopentanoate => 5-Aminolevulinate. 5-Aminolevulinate <=> (S)-4-Amino-5-oxopentanoate (R02272, EC 5.4.3.8). Catalysed by glutamate-1-semialdehyde 2,1-aminomutase: hemL (DR864_22870).
4. 5-Aminolevulinate => Porphobilinogen. 2 5-Aminolevulinate <=> Porphobilinogen + 2 H2O (R00036, EC 4.2.1.24). Catalysed by porphobilinogen synthase: DR864_16400.
5. Porphobilinogen => Hydroxymethylbilane. 4 Porphobilinogen + H2O <=> Hydroxymethylbilane + 4 Ammonia (R00084, EC 2.5.1.61). Catalysed by hydroxymethylbilane synthase: DR864_13150.
6. Hydroxymethylbilane => Uroporphyrinogen III. Hydroxymethylbilane <=> Uroporphyrinogen III + H2O (R03165, EC 4.2.1.75). Catalysed by uroporphyrinogen-III synthase: DR864_08235.
7. Uroporphyrinogen III => Coproporphyrinogen III. Uroporphyrinogen III <=> Coproporphyrinogen III + 4 CO2 (R03197, EC 4.1.1.37). Catalysed by uroporphyrinogen decarboxylase: hemE (DR864_16135).
8. Coproporphyrinogen III => Protoporphyrinogen IX. Coproporphyrinogen III + Oxygen <=> Protoporphyrinogen IX + 2 CO2 + 2 H2O (R03220, EC 1.3.3.3). Catalysed by coproporphyrinogen III oxidase: DR864_03495. Alternatively: Coproporphyrinogen III + 2 S-Adenosyl-L-methionine <=> Protoporphyrinogen IX + 2 CO2 + 2 L-Methionine + 2 5'-Deoxyadenosine (R06895, EC 1.3.98.3). Catalysed by oxygen-independent coproporphyrinogen III oxidase: hemN (DR864_27730).
9. Protoporphyrinogen IX => Protoporphyrin. Protoporphyrinogen IX + 3 Acceptor <=> Protoporphyrin + 3 Reduced acceptor (R12605, EC 1.3.99.-). Catalysed by protoporphyrinogen IX oxidase: hemJ (DR864_10530).
10. Protoporphyrin => Heme. Protoporphyrin + Fe2+ <=> Heme + 2 H+ (R00310, EC 4.98.1.1). Catalysed by protoporphyrin/coproporphyrin ferrochelatase: DR864_20425.

Siroheme biosynthesis, glutamyl-tRNA => siroheme (module M00846, partly present)
1. L-Glutamyl-tRNA(Glu) => (S)-4-Amino-5-oxopentanoate. Reaction R04109 (DR864_16945), as in step 2 of module M00121.
2. (S)-4-Amino-5-oxopentanoate => 5-Aminolevulinate. Reaction R02272 (hemL), as in step 3 of module M00121.
3. 5-Aminolevulinate => Porphobilinogen. Reaction R00036 (DR864_16400), as in step 4 of module M00121.
4. Porphobilinogen => Hydroxymethylbilane. Reaction R00084 (DR864_13150), as in step 5 of module M00121.
5. Hydroxymethylbilane => Uroporphyrinogen III. Reaction R03165 (DR864_08235), as in step 6 of module M00121.
6. Uroporphyrinogen III => Precorrin 2. 2 S-Adenosyl-L-methionine + Uroporphyrinogen III <=> 2 S-Adenosyl-L-homocysteine + Precorrin 2 (R03194, EC 2.1.1.107). Catalysed by uroporphyrin-III C-methyltransferase: cobA (DR864_13085), cobA (DR864_20905).
7. Precorrin 2 => Sirohydrochlorin. Precorrin 2 + NAD+ <=> Sirohydrochlorin + NADH + H+ (R03947, EC 1.3.1.76). Catalysed by precorrin-2 dehydrogenase: DR864_14525.
8. Sirohydrochlorin => Siroheme. Reaction R02864. No gene is listed for this step.

Further reactions
- Cob(II)yrinate a,c diamide => Adenosyl cobyrinate a,c diamide. 2 ATP + 2 Cob(II)yrinate a,c diamide + [Reduced NADPH---hemoprotein reductase] <=> 2 Triphosphate + 2 Adenosyl cobyrinate a,c diamide + [Oxidized NADPH---hemoprotein reductase] (R12184, EC 2.5.1.17). Catalysed by cob(I)alamin adenosyltransferase: DR864_09970.
- Coproporphyrin III => Fe-coproporphyrin III. Fe-coproporphyrin III + 2 H+ <=> Coproporphyrin III + Fe2+ (R11329, EC 4.99.1.9). Catalysed by protoporphyrin/coproporphyrin ferrochelatase: DR864_20425.
- Cob(I)yrinate a,c diamide => Adenosyl cobyrinate a,c diamide. Cob(I)yrinate a,c diamide + ATP <=> Adenosyl cobyrinate a,c diamide + Triphosphate (R05220, EC 2.5.1.17). Catalysed by cob(I)alamin adenosyltransferase: DR864_09970.
- Uroporphyrinogen I => Coproporphyrinogen I. Uroporphyrinogen I <=> Coproporphyrinogen I + 4 CO2 (R04972, EC 4.1.1.37). Catalysed by uroporphyrinogen decarboxylase: hemE.
- Protoporphyrin => Magnesium protoporphyrin. ATP + Protoporphyrin + Magnesium cation + H2O <=> ADP + Orthophosphate + Magnesium protoporphyrin + 2 H+ (R03877, EC 6.6.1.1). Catalysed by magnesium chelatase subunit I: DR864_12935.
- Bilirubin beta-diglucuronide => D-Urobilinogen. Bilirubin beta-diglucuronide + 2 H2O + 3 Reduced acceptor <=> D-Urobilinogen + 2 D-Glucuronate + 3 Acceptor (R04979, EC 3.2.1.31). Catalysed by beta-glucuronidase: DR864_12650.
- Heme => Heme O. Heme + H2O + trans,trans-Farnesyl diphosphate <=> Heme O + Diphosphate (R07411, EC 2.5.1.141). Catalysed by heme o synthase: cyoE (DR864_10810).
- Heme O => Heme A. Heme O + H2O + 2 Acceptor <=> Heme A + 2 Reduced acceptor (R07412, EC 1.17.99.9). Catalysed by heme a synthase: DR864_10815.
- Cob(I)alamin => Cobamide coenzyme. ATP + Cob(I)alamin <=> Triphosphate + Cobamide coenzyme (R01492, EC 2.5.1.17). Catalysed by cob(I)alamin adenosyltransferase: DR864_09970.
- Cobinamide => Adenosyl cobinamide. ATP + Cobinamide <=> Triphosphate + Adenosyl cobinamide (R07268, EC 2.5.1.17). Catalysed by cob(I)alamin adenosyltransferase: DR864_09970.

Modules complete in this genome
- Heme biosynthesis, plants and bacteria, glutamate => heme (M00121)
